Organism: Neptunomonas concharum. Proteins placed by automatic annotation (unreviewed entries).

Sub-pathway: xanthine from guanine
Step 1 of 1: guanine deaminase (EC 3.5.4.3). Genes: guaD (F0U83_10360, A0A5P1RCV6)
  guanine + H2O + H(+) = xanthine + NH4(+) [RHEA:14665]

Pathway: guanine degradation (purine metabolism) in Neptunomonas concharum.
